Organism: Marchantia polymorpha
Source: MapMan bin assignment (PLAZA 5.0)

Carotenoid cleavage dioxygenase (1):
Mapoly0075s0089

MapMan bin: Phytohormone action > strigolactone > biosynthesis
Identifier: 11.9.1
Parent bin: Phytohormone action > strigolactone
Child terms with annotated genes: Phytohormone action > strigolactone > biosynthesis > carotenoid cleavage dioxygenase (CCD7) (1)
